Pathway: Methane metabolism - Roseomonas marmotae
KEGG pathway rmt00680
Organism: Roseomonas marmotae (Prokaryotes > Bacteria > Alphaproteobacteria > Roseomonas)
The steps and any description are KEGG's general ones. This genome's genes are matched to them by orthology.
Class: Metabolism > Energy metabolism

Methane is metabolized principally by methanotrophs and methanogens in the global carbon cycle. Methanotrophs consume methane as the only source of carbon, while methanogens produce methane as a metabolic byproduct. Methylotrophs, which are microorganisms that can obtain energy for growth by oxidizing one-carbon compounds, such as methanol and methane, are situated between methanotrophs and methanogens. Methanogens can obtain energy for growth by converting a limited number of substrates to methane under anaerobic conditions. Three types of methanogenic pathways are known: CO2 to methane, methanol to methane, and acetate to methane. Methanogens use 2-mercaptoethanesulfonate (CoM; coenzyme M) as the terminal methyl carrier in methanogenesis and have four enzymes for CoM biosynthesis. Coenzyme B-Coenzyme M heterodisulfide reductase (Hdr), requiring for the final reaction steps of methanogenic pathway, is divided into two types: cytoplasmic HdrABC in most methanogens and membrane-bound HdrED in Methanosarcina species. In methanotrophs and methyltrophs methane is oxidized to form formaldehyde, which is at the diverging point for further oxidation to CO2 for energy source and assimilation for biosynthesis. There are three pathways that convert formaldehyde to C2 or C3 compounds: serine pathway, ribulose monophosphate pathway, and xylulose monophosphate pathway. The first two pathways are found in prokaryotes and the third is found in yeast. As a special case of methylotrophs, various amines can be used as carbon sources in trimethylamine metabolism.

Serine biosynthesis, glycerate-3P => serine (module M00020, complete in this genome)
(1) 3-Phospho-D-glycerate => 3-Phosphonooxypyruvate. 3-Phospho-D-glycerate + NAD+ <=> 3-Phosphonooxypyruvate + NADH + H+ (R01513, EC 1.1.1.95). Catalysed by D-3-phosphoglycerate dehydrogenase / 2-oxoglutarate reductase: serA (IAI58_05075), IAI58_08295, IAI58_09075, IAI58_19770.
(2) 3-Phosphonooxypyruvate => O-Phospho-L-serine. O-Phospho-L-serine + 2-Oxoglutarate <=> 3-Phosphonooxypyruvate + L-Glutamate (R04173, EC 2.6.1.52). Catalysed by phosphoserine aminotransferase: IAI58_11935.
(3) O-Phospho-L-serine => L-Serine. O-Phospho-L-serine + H2O <=> L-Serine + Orthophosphate (R00582, EC 3.1.3.3). Catalysed by phosphoserine phosphatase: serB (IAI58_08915).

Formaldehyde assimilation, serine pathway (module M00346, partly present)
(1) Glycine => L-Serine. 5,10-Methylenetetrahydrofolate + Glycine + H2O <=> Tetrahydrofolate + L-Serine (R00945, EC 2.1.2.1). Catalysed by glycine hydroxymethyltransferase: IAI58_10095.
(2) L-Serine => Hydroxypyruvate. L-Serine + Glyoxylate <=> Hydroxypyruvate + Glycine (R00588, EC 2.6.1.45). Catalysed by alanine-glyoxylate transaminase / serine-glyoxylate transaminase / serine-pyruvate transaminase: IAI58_09555.
(3) Hydroxypyruvate => D-Glycerate. Reaction R01388. No gene is listed for this step.
(4) D-Glycerate => 2-Phospho-D-glycerate. D-Glycerate + ATP <=> 2-Phospho-D-glycerate + ADP (R08572, EC 2.7.1.165). Catalysed by glycerate 2-kinase: IAI58_09195.
(5) 2-Phospho-D-glycerate <=> Phosphoenolpyruvate. 2-Phospho-D-glycerate <=> Phosphoenolpyruvate + H2O (R00658, EC 4.2.1.11). Catalysed by enolase 1/2/3: eno (IAI58_09975).
(6) Phosphoenolpyruvate => Oxaloacetate. Orthophosphate + Oxaloacetate <=> H2O + Phosphoenolpyruvate + CO2 (R00345, EC 4.1.1.31). Catalysed by phosphoenolpyruvate carboxylase: IAI58_00885.
(7) Oxaloacetate => (S)-Malate. (S)-Malate + NAD+ <=> Oxaloacetate + NADH + H+ (R00342, EC 1.1.1.37). Catalysed by malate dehydrogenase: mdh (IAI58_05650).
(8) (S)-Malate => L-Malyl-CoA. Reaction R01256. No gene is listed for this step.
(9) L-Malyl-CoA => Glyoxylate. Reaction R00473. No gene is listed for this step.
(10) Glyoxylate => Glycine. Reaction R00588 (IAI58_09555), as in step 2 of module M00346.

Formaldehyde assimilation, ribulose monophosphate pathway (module M00345, partly present)
(1) D-Ribulose 5-phosphate + Formaldehyde => D-arabino-Hex-3-ulose 6-phosphate. Reaction R05338. No gene is listed for this step.
(2) D-arabino-Hex-3-ulose 6-phosphate => D-Fructose 6-phosphate. Reaction R05339. No gene is listed for this step.
(3) D-Fructose 6-phosphate => D-Fructose 1,6-bisphosphate. ATP + D-Fructose 6-phosphate <=> ADP + D-Fructose 1,6-bisphosphate (R00756, EC 2.7.1.11). Catalysed by 6-phosphofructokinase 2: IAI58_02055, IAI58_20485.
(4) D-Fructose 1,6-bisphosphate <=> D-Glyceraldehyde 3-phosphate. D-Fructose 1,6-bisphosphate <=> Glycerone phosphate + D-Glyceraldehyde 3-phosphate (R01068, EC 4.1.2.13). Catalysed by fructose-bisphosphate aldolase, class II: fbaA (IAI58_21605); fructose-bisphosphate aldolase, class I: IAI58_12070.

Further reactions
* Acetate <=> Acetyl-CoA. ATP + Acetate + CoA <=> AMP + Diphosphate + Acetyl-CoA (R00235, EC 6.2.1.1). Catalysed by acetyl-CoA synthetase: acs (IAI58_02420).
* (2R)-3-Sulfolactate => 3-Sulfopyruvate. (2R)-3-Sulfolactate + NAD+ <=> 3-Sulfopyruvate + NADH + H+ (R07136, EC 1.1.1.37). Catalysed by malate dehydrogenase: mdh.
* D-Fructose 1,6-bisphosphate => D-Fructose 6-phosphate. D-Fructose 1,6-bisphosphate + H2O <=> D-Fructose 6-phosphate + Orthophosphate (R00762, EC 3.1.3.11). Catalysed by fructose-1,6-bisphosphatase II / sedoheptulose-1,7-bisphosphatase: glpX (IAI58_13065).
* Methanol => Formaldehyde. Methanol + 2 Ferricytochrome cL <=> Formaldehyde + 2 Ferrocytochrome cL + 2 H+ (R01146, EC 1.1.2.10). Catalysed by lanthanide-dependent methanol dehydrogenase: IAI58_19060, IAI58_19585.
* L-Serine => 5,10-Methylenetetrahydromethanopterin. L-Serine + 5,6,7,8-Tetrahydromethanopterin <=> 5,10-Methylenetetrahydromethanopterin + Glycine + H2O (R09099, EC 2.1.2.1). Catalysed by glycine hydroxymethyltransferase: IAI58_10095.
* 2-Phospho-D-glycerate <=> 3-Phospho-D-glycerate (R01518, EC 5.4.2.11, 5.4.2.12). Catalysed by 2,3-bisphosphoglycerate-independent phosphoglycerate mutase: IAI58_14840; 2,3-bisphosphoglycerate-dependent phosphoglycerate mutase: IAI58_14465.
* Formate => CO2. Formate + NAD+ <=> H+ + CO2 + NADH (R00519, EC 1.17.1.9). Catalysed by formate dehydrogenase major subunit: IAI58_02970, fdhF (IAI58_19615); formate dehydrogenase iron-sulfur subunit: IAI58_02975; formate dehydrogenase subunit gamma: IAI58_02980; formate dehydrogenase beta subunit: IAI58_19620.
* Pyruvate => Phosphoenolpyruvate. ATP + Pyruvate + H2O <=> AMP + Phosphoenolpyruvate + Orthophosphate (R00199, EC 2.7.9.2). Catalysed by pyruvate, water dikinase: ppsA (IAI58_21005).
* Formaldehyde <=> S-(Hydroxymethyl)glutathione. Glutathione + Formaldehyde <=> S-(Hydroxymethyl)glutathione (R06982, EC 4.4.1.22). Catalysed by S-(hydroxymethyl)glutathione synthase: gfa (IAI58_19635).
* S-(Hydroxymethyl)glutathione => S-Formylglutathione. S-(Hydroxymethyl)glutathione + NAD+ <=> S-Formylglutathione + NADH + H+ (R06983, EC 1.1.1.284). Catalysed by S-(hydroxymethyl)glutathione dehydrogenase / alcohol dehydrogenase: IAI58_19625.

Compounds on the reference map, across all species
CO2; Pyruvate; Acetyl-CoA; Acetate; Oxaloacetate; Glycine; Glyoxylate; Formate; L-Serine; Formaldehyde; Phosphoenolpyruvate; L-Tyrosine; D-Fructose 6-phosphate; Tetrahydrofolate; Glycerone phosphate; D-Glyceraldehyde 3-phosphate; Methanol; 5,10-Methylenetetrahydrofolate; (S)-Malate; Hydroxypyruvate; Glycerone; 3-Phospho-D-glycerate; D-Ribulose 5-phosphate; Methylamine; Acetyl phosphate; D-Xylulose 5-phosphate; CO; D-Glycerate; 2-Oxoadipate; D-Fructose 1,6-bisphosphate; Tyramine; Dimethylamine; Trimethylamine; Sulfoacetaldehyde; 2-Phospho-D-glycerate; Methanofuran; Coenzyme F420; Formylmethanofuran; O-Phospho-L-serine; S-Formylglutathione; N-Methyl-L-glutamate; Reduced coenzyme F420; Trimethylamine N-oxide; 5,6,7,8-Tetrahydromethanopterin; 5-Formyl-5,6,7,8-tetrahydromethanopterin; Methane; 3-Phosphonooxypyruvate; Coenzyme M; 2-(Methylthio)ethanesulfonate; 5,10-Methenyltetrahydromethanopterin; L-Malyl-CoA; 5,10-Methylenetetrahydromethanopterin; 5-Methyl-5,6,7,8-tetrahydromethanopterin; Coenzyme B; 5-Amino-6-(1-D-ribitylamino)uracil; Coenzyme M 7-mercaptoheptanoylthreonine-phosphate heterodisulfide; 3-Sulfopyruvate; D-arabino-Hex-3-ulose 6-phosphate; (2R)-O-Phospho-3-sulfolactate; (2R)-3-Sulfolactate; S-(Hydroxymethyl)glutathione; (R)-(Homo)2-citrate; 2-Oxopimelate; 2-Oxosuberate; 7-Oxoheptanoic acid; 7-Mercaptoheptanoic acid; 7-Mercaptoheptanoylthreonine; (-)-threo-Iso(homo)2-citrate; (R)-(Homo)3-citrate; (-)-threo-Iso(homo)3-citrate; 5-Methyl-H4SPT; Tetrahydrosarcinapterin; Coenzyme F420-3; Coenzyme F420-1; Coenzyme F420-0; 7,8-Didemethyl-8-hydroxy-5-deazariboflavin; (2S)-Lactyl-2-diphospho-5'-guanosine; (2S)-2-Phospholactate; cis-(Homo)2-aconitate; cis-(Homo)3-aconitate; gamma-Glutamyltyramine; (5-Formylfuran-3-yl)methyl phosphate; [5-(Aminomethyl)furan-3-yl]methyl phosphate; [5-(Aminomethyl)furan-3-yl]methyl diphosphate; (4-{4-[2-(gamma-L-Glutamylamino)ethyl]phenoxymethyl}furan-2-yl)methanamine; 5-Amino-5-(4-hydroxybenzyl)-6-(D-ribitylimino)-5,6-dihydrouracil; Dehydro coenzyme F420-0; Enolpyruvoyl-2-diphospho-5'-guanosine

Modules complete in this genome
* Serine biosynthesis, glycerate-3P => serine (M00020)

Related pathways
* Glycolysis / Gluconeogenesis; Pentose phosphate pathway; Glycine, serine and threonine metabolism; Lysine biosynthesis; Glyoxylate and dicarboxylate metabolism; Other carbon fixation pathways; Riboflavin metabolism; Folate biosynthesis; Nitrogen metabolism; Sulfur metabolism
